Protein translocation > chloroplast > thylakoid membrane Sec1 translocation system
Ostreococcus lucimarinus, MapMan bin assignment (Mercator4 X4, Ensembl Plants 39)

Identifier: 23.1.5
Parent bin: Protein translocation > chloroplast
Child terms with annotated genes: Protein translocation > chloroplast > thylakoid membrane Sec1 translocation system > SecA1 component (1); Protein translocation > chloroplast > thylakoid membrane Sec1 translocation system > SecY1 component (1); Protein translocation > chloroplast > thylakoid membrane Sec1 translocation system > SecE1 component (1)

Protein translocation > chloroplast > thylakoid membrane Sec1 translocation system > SecA1 component (1):
OSTLU_36933

Protein translocation > chloroplast > thylakoid membrane Sec1 translocation system > SecY1 component (1):
- OSTLU_15058 (IISP family transporter: preprotein translocase SecY subunit)

Protein translocation > chloroplast > thylakoid membrane Sec1 translocation system > SecE1 component (1):
- OSTLU_28740 (predicted protein)
